Organism: Phyllostachys edulis
Source: MapMan bin assignment (PLAZA 5.0)

DSP complex (7):
PH02Gene18034, PH02Gene45335, PH02Gene13590, PH02Gene47265, PH02Gene00127, PH02Gene19057, PH02Gene46368

MapMan bin: RNA processing > RNA 3'-end processing > snRNA maturation
Identifier: 16.3.2
Parent bin: RNA processing > RNA 3'-end processing
Child terms with annotated genes: RNA processing > RNA 3'-end processing > snRNA maturation > DSP snRNA processing complex (7)
